Na+-translocating NADH dehydrogenase in Candidatus Wolfebacteria bacterium GW2011 GWB1 47 1

Genome GCA_001029635.1 (Other_Bacteria); 1 of 7 orthologous groups present.

- NqrB, Na+-transporting NADH:ubiquinone oxidoreductase, subunit NqrB (COG1805; EC 7.2.1.1): UX70_C0001G0157 (AKM77893.1, 510 aa)
  a ubiquinone + n Na(+)(in) + NADH + H(+) = a ubiquinol + n Na(+)(out) + NAD(+)
Not found in this genome: NqrA (COG1726), NqrC (COG2869), NqrD (COG1347), NqrE (COG2209), NqrF (COG2871), NqrM (COG2991)
